TP53 network
Bos taurus pathway, WikiPathways WP1742
This pathway was inferred from Homo sapiens pathway WP1742.gpml (WP1742_r137125) with a 93.0% conversion rate.
Classified as: p53 signaling pathway; cancer

P53 is not a lonely genome guardian, it operates with the assistance of p73 and p63 within a complex network including distinct but complementary pathways. This protein family presents a      high level of sequence homology in its DNA binding domain. The complexity of the family has been enriched by the alternatively spliced forms of the genes. At present pathway, the alternatively spliced forms of p63 and p73 and how they interact with p53 are shown . However, little is known about the transcriptional regulation of p53 family members. Further studies will tell us whether the three genes of the family also share others regulatory activities.

Proteins on this pathway have targeted assays available via the CPTAC Assay Portal.

Interactions:
- ATM leads to ABL1 (PMID 10713716)
- ATM -- TP53
- TP53 leads to MDM2
- TP53 leads to Growth arrest and apoptosis
- TP53 leads to BOK:PMAIP1:BBC3 complex
- MDM2 inhibits TP53
- TP73 leads to 7xTP73 complex
- TNFSF10 inhibits BID:BCL2 complex
- TNFSF10 leads to BAX
- TNFSF10 leads to TP53
- TP73 inhibits TP53 (PMID 11830511)
- TP73 inhibits TP63
- TP63 leads to TP53 (PMID 11423969)
- OTX2 leads to TP53 (PMID 21047732)
- MYC leads to TP53
- MYC leads to CDKN2A
- CDKN2A inhibits MDM2
- TP63 leads to Apoptosis
- SUMO1 leads to TP53
- TP63 leads to TP63
- TP63 inhibits TP53 (PMID 9774969)
- TP63 inhibits TP63
- TP63 inhibits IGFBP-3

Genes and proteins (19): TP63, CDKN1A, BID, TP73, ABL1, SUMO1, BOK, BAX, PMAIP1, MYC, BCL2, TP53, CDKN2A, BBC3, GADD45A, ATM, OTX2, MDM2, TNFSF10

Diagram labels: Legend; Reduces transcriptional activity but does not induce degradation; Different isoforms of the protein
References:
- Shaul Y (2000) c-Abl: activation and nuclear targets. Cell Death Differ. PMID 10713716
- Yang A et al. (1998) p63, a p53 homolog at 3q27-29, encodes multiple products with transactivating, death-inducing, and dominant-negative activities. Mol Cell. PMID 9774969
- Bunt J et al. (2010) Regulation of Cell Cycle Genes and Induction of Senescence by Overexpression of OTX2 in Medulloblastoma Cell Lines. Mol Cancer Res. PMID 21047732
- Ishimoto O et al. (2002) Possible oncogenic potential of DeltaNp73: a newly identified isoform of human p73. Cancer Res. PMID 11830511
- Yuan ZM et al. (1999) p73 is regulated by tyrosine kinase c-Abl in the apoptotic response to DNA damage. Nature. PMID 10391251
- Dohn M et al. (2001) p63alpha and DeltaNp63alpha can induce cell cycle arrest and apoptosis and differentially regulate p53 target genes. Oncogene. PMID 11423969